MapMan bin: Photosynthesis > photophosphorylation > photosystem II > PS-II complex > reaction center complex
Species: Chondrus crispus
Database: MapMan bin assignment (Mercator4 X4, Ensembl Plants 39)
Identifier: 1.1.1.2.1
Parent bin: Photosynthesis > photophosphorylation > photosystem II > PS-II complex
Child terms with annotated genes: Photosynthesis > photophosphorylation > photosystem II > PS-II complex > reaction center complex > D1 component PsbA (1); Photosynthesis > photophosphorylation > photosystem II > PS-II complex > reaction center complex > D2 component PsbD (1); Photosynthesis > photophosphorylation > photosystem II > PS-II complex > reaction center complex > CP47 component PsbB (1); Photosynthesis > photophosphorylation > photosystem II > PS-II complex > reaction center complex > CP43 component PsbC (1); Photosynthesis > photophosphorylation > photosystem II > PS-II complex > reaction center complex > cytochrome b559 heterodimer (2); Photosynthesis > photophosphorylation > photosystem II > PS-II complex > reaction center complex > component PsbI (1)

Photosynthesis > photophosphorylation > photosystem II > PS-II complex > reaction center complex > D1 component PsbA (1):
- psbA (photosystem II D1 core protein)

Photosynthesis > photophosphorylation > photosystem II > PS-II complex > reaction center complex > D2 component PsbD (1):
psbD

Photosynthesis > photophosphorylation > photosystem II > PS-II complex > reaction center complex > CP47 component PsbB (1):
psbB

Photosynthesis > photophosphorylation > photosystem II > PS-II complex > reaction center complex > CP43 component PsbC (1):
psbC

Photosynthesis > photophosphorylation > photosystem II > PS-II complex > reaction center complex > cytochrome b559 heterodimer (2):
- psbF (cytochrome b559 b subunit)
- psbE (photosystem II PsbE protein)

Photosynthesis > photophosphorylation > photosystem II > PS-II complex > reaction center complex > component PsbI (1):
- psbI (photosystem II protein I)
